Organism: Malus domestica
Source: MapMan bin assignment (PLAZA 5.0)

Electron donor complex (4):
MD09G1087200, MD12G1122800, MD13G1007600, MD16G1000500

Scaffold protein (2):
MD09G1017000 MD17G1017500

MapMan bin: Coenzyme metabolism > iron-sulfur cluster assembly machinery > cytosolic CIA system > assembly phase
Identifier: 7.11.3.1
Parent bin: Coenzyme metabolism > iron-sulfur cluster assembly machinery > cytosolic CIA system
Child terms with annotated genes: Coenzyme metabolism > iron-sulfur cluster assembly machinery > cytosolic CIA system > assembly phase > electron donor complex (4); Coenzyme metabolism > iron-sulfur cluster assembly machinery > cytosolic CIA system > assembly phase > scaffold protein (NBP35) (2)
